Organism: Paracoccus yeei. Proteins placed by automatic annotation (unreviewed entries).

Sub-pathway: glutaryl-CoA from L-lysine
Step 6 of 6: dihydrolipoyllysine-residue succinyltransferase (EC 2.3.1.61). Genes: A6J80_13255 (A0A1V0GXL3)
  N(6)-[(R)-dihydrolipoyl]-L-lysyl-[protein] + succinyl-CoA = N(6)-[(R)-S(8)-succinyldihydrolipoyl]-L-lysyl-[protein] + CoA [RHEA:15213]

Pathway: L-lysine degradation via saccharopine pathway (amino-acid degradation) in Paracoccus yeei.
